# Fatty acid biosynthesis - Corynebacterium occultum
KEGG pathway cok00061
Organism: Corynebacterium occultum (Prokaryotes > Bacteria > Actinomycetota > Corynebacterium)
The steps and any description are KEGG's general ones. This genome's genes are matched to them by orthology.
Class: Metabolism > Lipid metabolism

Fatty acid biosynthesis, elongation (module M00083, complete in this genome):
(1) Acetyl-[acyl-carrier protein] + Malonyl-[acyl-carrier protein] => Acetoacetyl-[acp]. Acetyl-[acyl-carrier protein] + Malonyl-[acyl-carrier protein] <=> Acetoacetyl-[acp] + CO2 + Acyl-carrier protein (R04355, EC 2.3.1.-). Catalysed by fatty acid synthase, bacteria type: kasB (COCCU_11165).
(2) Acetoacetyl-[acp] <=> (3R)-3-Hydroxybutanoyl-[acyl-carrier protein]. (3R)-3-Hydroxybutanoyl-[acyl-carrier protein] + NADP+ <=> Acetoacetyl-[acp] + NADPH + H+ (R04533, EC 1.1.1.100, 2.3.1.-). Catalysed by 3-oxoacyl-[acyl-carrier protein] reductase: budC (COCCU_03145), fabG (COCCU_13715); fatty acid synthase, bacteria type: kasB.
(3) (3R)-3-Hydroxybutanoyl-[acyl-carrier protein] <=> But-2-enoyl-[acyl-carrier protein]. (3R)-3-Hydroxybutanoyl-[acyl-carrier protein] <=> But-2-enoyl-[acyl-carrier protein] + H2O (R04428, EC 2.3.1.-). Catalysed by fatty acid synthase, bacteria type: kasB.
(4) But-2-enoyl-[acyl-carrier protein] <=> Butyryl-[acp]. Butyryl-[acp] + NAD+ <=> But-2-enoyl-[acyl-carrier protein] + NADH + H+ (R04429, EC 2.3.1.-). Catalysed by fatty acid synthase, bacteria type: kasB.
(5) Butyryl-[acp] + Malonyl-[acyl-carrier protein] => 3-Oxohexanoyl-[acp]. Butyryl-[acp] + Malonyl-[acyl-carrier protein] <=> 3-Oxohexanoyl-[acp] + CO2 + Acyl-carrier protein (R04952, EC 2.3.1.-). Catalysed by fatty acid synthase, bacteria type: kasB.
(6) 3-Oxohexanoyl-[acp] <=> (3R)-3-Hydroxyhexanoyl-[acyl-carrier protein]. (3R)-3-Hydroxyhexanoyl-[acyl-carrier protein] + NADP+ <=> 3-Oxohexanoyl-[acp] + NADPH + H+ (R04953, EC 1.1.1.100, 2.3.1.-). Catalysed by 3-oxoacyl-[acyl-carrier protein] reductase: budC, fabG; fatty acid synthase, bacteria type: kasB.
(7) (3R)-3-Hydroxyhexanoyl-[acyl-carrier protein] <=> trans-Hex-2-enoyl-[acp]. (3R)-3-Hydroxyhexanoyl-[acyl-carrier protein] <=> trans-Hex-2-enoyl-[acp] + H2O (R04954, EC 2.3.1.-). Catalysed by fatty acid synthase, bacteria type: kasB.
(8) trans-Hex-2-enoyl-[acp] <=> Hexanoyl-[acp]. Hexanoyl-[acp] + NAD+ <=> trans-Hex-2-enoyl-[acp] + NADH + H+ (R04955, EC 2.3.1.-). Catalysed by fatty acid synthase, bacteria type: kasB.
(9) Hexanoyl-[acp] + Malonyl-[acyl-carrier protein] => 3-Oxooctanoyl-[acp]. Hexanoyl-[acp] + Malonyl-[acyl-carrier protein] <=> 3-Oxooctanoyl-[acp] + CO2 + Acyl-carrier protein (R04957, EC 2.3.1.-). Catalysed by fatty acid synthase, bacteria type: kasB.
(10) 3-Oxooctanoyl-[acp] <=> (3R)-3-Hydroxyoctanoyl-[acyl-carrier protein]. (3R)-3-Hydroxyoctanoyl-[acyl-carrier protein] + NADP+ <=> 3-Oxooctanoyl-[acp] + NADPH + H+ (R04536, EC 1.1.1.100, 2.3.1.-). Catalysed by 3-oxoacyl-[acyl-carrier protein] reductase: budC, fabG; fatty acid synthase, bacteria type: kasB.
(11) (3R)-3-Hydroxyoctanoyl-[acyl-carrier protein] <=> trans-Oct-2-enoyl-[acp]. (3R)-3-Hydroxyoctanoyl-[acyl-carrier protein] <=> trans-Oct-2-enoyl-[acp] + H2O (R04537, EC 2.3.1.-). Catalysed by fatty acid synthase, bacteria type: kasB.
(12) trans-Oct-2-enoyl-[acp] <=> Octanoyl-[acp]. Octanoyl-[acp] + NAD+ <=> trans-Oct-2-enoyl-[acp] + NADH + H+ (R04958, EC 2.3.1.-). Catalysed by fatty acid synthase, bacteria type: kasB.
(13) Octanoyl-[acp] + Malonyl-[acyl-carrier protein] => 3-Oxodecanoyl-[acp]. Octanoyl-[acp] + Malonyl-[acyl-carrier protein] <=> 3-Oxodecanoyl-[acp] + CO2 + Acyl-carrier protein (R04960, EC 2.3.1.-). Catalysed by fatty acid synthase, bacteria type: kasB.
(14) 3-Oxodecanoyl-[acp] <=> (3R)-3-Hydroxydecanoyl-[acyl-carrier protein]. (3R)-3-Hydroxydecanoyl-[acyl-carrier protein] + NADP+ <=> 3-Oxodecanoyl-[acp] + NADPH (R04534, EC 1.1.1.100, 2.3.1.-). Catalysed by 3-oxoacyl-[acyl-carrier protein] reductase: budC, fabG; fatty acid synthase, bacteria type: kasB.
(15) (3R)-3-Hydroxydecanoyl-[acyl-carrier protein] <=> trans-Dec-2-enoyl-[acp]. (3R)-3-Hydroxydecanoyl-[acyl-carrier protein] <=> trans-Dec-2-enoyl-[acp] + H2O (R04535, EC 2.3.1.-). Catalysed by fatty acid synthase, bacteria type: kasB.
(16) trans-Dec-2-enoyl-[acp] <=> Decanoyl-[acp]. Decanoyl-[acp] + NAD+ <=> trans-Dec-2-enoyl-[acp] + NADH + H+ (R04961, EC 2.3.1.-). Catalysed by fatty acid synthase, bacteria type: kasB.
(17) Decanoyl-[acp] + Malonyl-[acyl-carrier protein] => 3-Oxododecanoyl-[acp]. Decanoyl-[acp] + Malonyl-[acyl-carrier protein] <=> 3-Oxododecanoyl-[acp] + CO2 + Acyl-carrier protein (R04963, EC 2.3.1.-). Catalysed by fatty acid synthase, bacteria type: kasB.
(18) 3-Oxododecanoyl-[acp] <=> (3R)-3-Hydroxydodecanoyl-[acyl-carrier protein]. (3R)-3-Hydroxydodecanoyl-[acyl-carrier protein] + NADP+ <=> 3-Oxododecanoyl-[acp] + NADPH + H+ (R04964, EC 1.1.1.100, 2.3.1.-). Catalysed by 3-oxoacyl-[acyl-carrier protein] reductase: budC, fabG; fatty acid synthase, bacteria type: kasB.
(19) (3R)-3-Hydroxydodecanoyl-[acyl-carrier protein] <=> trans-Dodec-2-enoyl-[acp]. (3R)-3-Hydroxydodecanoyl-[acyl-carrier protein] <=> trans-Dodec-2-enoyl-[acp] + H2O (R04965, EC 2.3.1.-). Catalysed by fatty acid synthase, bacteria type: kasB.
(20) trans-Dodec-2-enoyl-[acp] <=> Dodecanoyl-[acyl-carrier protein]. Dodecanoyl-[acyl-carrier protein] + NAD+ <=> trans-Dodec-2-enoyl-[acp] + NADH + H+ (R04724, EC 2.3.1.-). Catalysed by fatty acid synthase, bacteria type: kasB.
(21) Dodecanoyl-[acyl-carrier protein] + Malonyl-[acyl-carrier protein] => 3-Oxotetradecanoyl-[acp]. Dodecanoyl-[acyl-carrier protein] + Malonyl-[acyl-carrier protein] <=> 3-Oxotetradecanoyl-[acp] + CO2 + Acyl-carrier protein (R04726, EC 2.3.1.-). Catalysed by fatty acid synthase, bacteria type: kasB.
(22) 3-Oxotetradecanoyl-[acp] <=> (3R)-3-Hydroxytetradecanoyl-[acyl-carrier protein]. (3R)-3-Hydroxytetradecanoyl-[acyl-carrier protein] + NADP+ <=> 3-Oxotetradecanoyl-[acp] + NADPH + H+ (R04566, EC 1.1.1.100, 2.3.1.-). Catalysed by 3-oxoacyl-[acyl-carrier protein] reductase: budC, fabG; fatty acid synthase, bacteria type: kasB.
(23) (3R)-3-Hydroxytetradecanoyl-[acyl-carrier protein] <=> trans-Tetradec-2-enoyl-[acp]. (3R)-3-Hydroxytetradecanoyl-[acyl-carrier protein] <=> trans-Tetradec-2-enoyl-[acp] + H2O (R04568, EC 2.3.1.-). Catalysed by fatty acid synthase, bacteria type: kasB.
(24) trans-Tetradec-2-enoyl-[acp] <=> Tetradecanoyl-[acp]. Tetradecanoyl-[acp] + NAD+ <=> trans-Tetradec-2-enoyl-[acp] + NADH + H+ (R04966, EC 2.3.1.-). Catalysed by fatty acid synthase, bacteria type: kasB.
(25) Tetradecanoyl-[acp] + Malonyl-[acyl-carrier protein] => 3-Oxohexadecanoyl-[acp]. Tetradecanoyl-[acp] + Malonyl-[acyl-carrier protein] <=> 3-Oxohexadecanoyl-[acp] + CO2 + Acyl-carrier protein (R04968, EC 2.3.1.-). Catalysed by fatty acid synthase, bacteria type: kasB.
(26) 3-Oxohexadecanoyl-[acp] <=> (3R)-3-Hydroxypalmitoyl-[acyl-carrier protein]. (3R)-3-Hydroxypalmitoyl-[acyl-carrier protein] + NADP+ <=> 3-Oxohexadecanoyl-[acp] + NADPH + H+ (R04543, EC 1.1.1.100, 2.3.1.-). Catalysed by 3-oxoacyl-[acyl-carrier protein] reductase: budC, fabG; fatty acid synthase, bacteria type: kasB.
(27) (3R)-3-Hydroxypalmitoyl-[acyl-carrier protein] <=> trans-Hexadec-2-enoyl-[acp]. (3R)-3-Hydroxypalmitoyl-[acyl-carrier protein] <=> trans-Hexadec-2-enoyl-[acp] + H2O (R04544, EC 2.3.1.-). Catalysed by fatty acid synthase, bacteria type: kasB.
(28) trans-Hexadec-2-enoyl-[acp] <=> Hexadecanoyl-[acp]. Hexadecanoyl-[acp] + NAD+ <=> trans-Hexadec-2-enoyl-[acp] + NADH + H+ (R04969, EC 2.3.1.-). Catalysed by fatty acid synthase, bacteria type: kasB.

Fatty acid biosynthesis, initiation (module M00082, partly present):
(1) Acetyl-CoA <=> Malonyl-CoA. ATP + Acetyl-CoA + HCO3- <=> ADP + Orthophosphate + Malonyl-CoA (R00742, EC 6.4.1.2). Catalysed by acetyl-CoA/propionyl-CoA/long-chain acyl-CoA carboxylase, biotin carboxylase, biotin carboxyl carrier protein: accC (COCCU_03035).
(2) Malonyl-CoA => Malonyl-[acyl-carrier protein]. Malonyl-CoA + Acyl-carrier protein <=> CoA + Malonyl-[acyl-carrier protein] (R01626, EC 2.3.1.-). Catalysed by fatty acid synthase, bacteria type: kasB.
(3) From the substrate of step 1: Acetyl-CoA => Acetyl-[acyl-carrier protein]. Acetyl-CoA + Acyl-carrier protein <=> CoA + Acetyl-[acyl-carrier protein] (R01624, EC 2.3.1.-). Catalysed by fatty acid synthase, bacteria type: kasB.
(4) Acetyl-[acyl-carrier protein] + Malonyl-[acyl-carrier protein] => Acetoacetyl-[acp]. Reaction R04355 (kasB), as in step 1 of module M00083.

Further reactions:
* Hexadecanoic acid => Palmitoyl-CoA. ATP + Hexadecanoic acid + CoA <=> AMP + Palmitoyl-CoA + Diphosphate (R01280, EC 6.2.1.3). Catalysed by long-chain-fatty-acid---CoA ligase: fadD (COCCU_01880), COCCU_10065.
* 3-Oxoacyl-[acyl-carrier protein] <=> (3R)-3-Hydroxyacyl-[acyl-carrier protein]. (3R)-3-Hydroxyacyl-[acyl-carrier protein] + NADP+ <=> 3-Oxoacyl-[acyl-carrier protein] + NADPH + H+ (R02767, EC 1.1.1.100). Catalysed by 3-oxoacyl-[acyl-carrier protein] reductase: budC, fabG.
* Hexadecanoyl-[acp] + Malonyl-[acyl-carrier protein] => 3-Oxostearoyl-[acp]. Hexadecanoyl-[acp] + Malonyl-[acyl-carrier protein] <=> 3-Oxostearoyl-[acp] + Acyl-carrier protein + CO2 (R07762, EC 2.3.1.-). Catalysed by fatty acid synthase, bacteria type: kasB.
* 3-Oxostearoyl-[acp] <=> (3R)-3-Hydroxyoctadecanoyl-[acyl-carrier protein]. 3-Oxostearoyl-[acp] + NADPH + H+ <=> (3R)-3-Hydroxyoctadecanoyl-[acyl-carrier protein] + NADP+ (R07763, EC 1.1.1.100, 2.3.1.-). Catalysed by 3-oxoacyl-[acyl-carrier protein] reductase: budC, fabG; fatty acid synthase, bacteria type: kasB.
* (3R)-3-Hydroxyoctadecanoyl-[acyl-carrier protein] <=> (2E)-Octadecenoyl-[acp]. (3R)-3-Hydroxyoctadecanoyl-[acyl-carrier protein] <=> (2E)-Octadecenoyl-[acp] + H2O (R07764, EC 2.3.1.-). Catalysed by fatty acid synthase, bacteria type: kasB.
* (2E)-Octadecenoyl-[acp] <=> Octadecanoyl-[acyl-carrier protein]. (2E)-Octadecenoyl-[acp] + NADH + H+ <=> Octadecanoyl-[acyl-carrier protein] + NAD+ (R07765, EC 2.3.1.-). Catalysed by fatty acid synthase, bacteria type: kasB.
* Hexadecanoyl-[acp] => Palmitoyl-CoA. Hexadecanoyl-[acp] + CoA <=> Palmitoyl-CoA + Acyl-carrier protein (R10700, EC 2.3.1.-). Catalysed by fatty acid synthase, bacteria type: kasB.
* Long-chain fatty acid => Long-chain acyl-CoA. ATP + Long-chain fatty acid + CoA <=> AMP + Diphosphate + Long-chain acyl-CoA (R00390, EC 6.2.1.3). Catalysed by long-chain-fatty-acid---CoA ligase: fadD, COCCU_10065.
* Malonyl-CoA + Acetyl-CoA => Long-chain acyl-CoA. Acetyl-CoA + n Malonyl-CoA + n NADPH + n NADH + 2n H+ <=> Long-chain acyl-CoA + n CoA + n CO2 + n NADP+ + n NAD+ + n H2O (R12328, EC 2.3.1.-). Catalysed by fatty acid synthase, bacteria type: kasB.

Other genes on the map:
* acpM (COCCU_09890): Meromycolate extension acyl carrier protein [K02078]

Modules complete in this genome:
* beta-Oxidation, acyl-CoA synthesis (M00086)
* Fatty acid biosynthesis, elongation (M00083)
